Pyridoxine 5'-phosphate biosynthesis in Caenorhabditis brenneri

Class: Cofactor biosynthesis. Proteins placed by automatic annotation (unreviewed entries).

Sub-pathway: pyridoxine 5'-phosphate from D-erythrose 4-phosphate
Step 3 of 5: phosphoserine transaminase (EC 2.6.1.52). Genes: CAEBREN_04617 (G0PGG3)
  O-phospho-L-serine + 2-oxoglutarate = 3-phosphooxypyruvate + L-glutamate [RHEA:14329]
  4-(phosphooxy)-L-threonine + 2-oxoglutarate = (R)-3-hydroxy-2-oxo-4-phosphooxybutanoate + L-glutamate [RHEA:16573]
Step 3 of 5: phosphoserine transaminase (EC 2.6.1.52). Genes: CAEBREN_32267 (G0MLX3)
  4-(phosphooxy)-L-threonine + 2-oxoglutarate = (R)-3-hydroxy-2-oxo-4-phosphooxybutanoate + L-glutamate [RHEA:16573]
  O-phospho-L-serine + 2-oxoglutarate = 3-phosphooxypyruvate + L-glutamate [RHEA:14329]
